One subsystem of EMBL GEMs Lacinutrix mariniflava AKS432, a genome-scale metabolic model of Lacinutrix mariniflava AKS432: 26 reactions and 13 genes.
The model file names no subsystems; reactions are grouped by the subsystem or pathway that their identifiers have in BiGG, VMH, KEGG or MetaCyc, so a group may be only a fragment of its pathway.

1. L-alanyl-gamma-L-glutamate peptidase, EC 3.4.13.18
   L-alanine-L-glutamate + H2O -> L-Alanine + L-Glutamate  (cytosol)
   Genes: WP_055448287.1

2. Murein D,D-endopeptidase (murein4px4px4p) (periplasm)
   H2O + Three disacharide linked murein units (tetrapeptide crosslinked tetrapeptide (A2pm->D-ala) & tetrapeptide corsslinked tetrapeptide (A2pm->D-ala)) (middle of chain) -> Three disacharide linked murein units (tetrapeptide crosslinked tetrapeptide (A2pm->D-ala), one uncrosslinked tetrapaptide) (middle of chain)  (periplasm)

3. Murein lytic transglycosylase (murein4px4p4p) (periplasm)
   Three disacharide linked murein units (tetrapeptide crosslinked tetrapeptide (A2pm->D-ala), one uncrosslinked tetrapaptide) (middle of chain) -> N-Acetyl-D-glucosamine(anhydrous)N-Acetylmuramyl-tetrapeptide + Two disacharide linked murein units, tetrapeptide corsslinked tetrapeptide (A2pm->D-ala) (middle of chain)  (periplasm)
   Genes: WP_055447280.1

4. GlcNAc-anhMurNAc tetrapeptide transport in via proton symport (periplasm)
   N-Acetyl-D-glucosamine(anhydrous)N-Acetylmuramyl-tetrapeptide [periplasm] + H+ [periplasm] -> N-Acetyl-D-glucosamine(anhydrous)N-Acetylmuramyl-tetrapeptide [cytosol] + H+ [cytosol]

5. N-Acetyl-D-glucosamine(anhydrous)N-Acetylmuramyl-tetrapeptide amidase
   N-Acetyl-D-glucosamine(anhydrous)N-Acetylmuramyl-tetrapeptide + H2O -> L-alanine-D-glutamate-meso-2,6-diaminoheptanedioate-D-alanine + N-Acetyl-D-glucosamine(anhydrous)N-Acetylmuramic acid  (cytosol)
   Genes: WP_055446065.1

6. Tetrapeptide L,D-carboxypeptidase
   L-alanine-D-glutamate-meso-2,6-diaminoheptanedioate-D-alanine + H2O -> L-alanine-D-glutamate-meso-2,6-diaminoheptanedioate + D-Alanine  (cytosol)
   Genes: WP_083476276.1

7. UDP-N-acetylmuramate:L-alanyl-gamma-D-glutamyl-meso-diaminopimelate ligase
   L-alanine-D-glutamate-meso-2,6-diaminoheptanedioate + ATP + UDP-N-acetylmuramate -> ADP + H+ + Phosphate + UDP-N-acetylmuramoyl-L-alanyl-D-gamma-glutamyl-meso-2,6-diaminopimelate  (cytosol)
   Genes: WP_055446752.1

8. UDP-N-acetylmuramate:L-alanyl-gamma-D-glutamyl-meso-diaminopimelate-D-alanine ligase
   L-alanine-D-glutamate-meso-2,6-diaminoheptanedioate-D-alanine + ATP + UDP-N-acetylmuramate -> ADP + H+ + Phosphate + UDP-N-acetylmuramoyl-L-alanyl-D-gamma-glutamyl-meso-2,6-diaminopimelate-D-alanine  (cytosol)
   Genes: WP_055446752.1

9. UDP-N-acetylmuramoyl-L-alanyl-D-gamma-glutamyl-meso-2,6-diaminopimelate-D-alanine L,D-carboxypeptidase
   H2O + UDP-N-acetylmuramoyl-L-alanyl-D-gamma-glutamyl-meso-2,6-diaminopimelate-D-alanine -> D-Alanine + UDP-N-acetylmuramoyl-L-alanyl-D-gamma-glutamyl-meso-2,6-diaminopimelate  (cytosol)
   Genes: WP_083476276.1

10. N-Acetyl-D-glucosamine(anhydrous)N-Acetylmuramyl beta -1,4-N-acetylglucosaminidase
   N-Acetyl-D-glucosamine(anhydrous)N-Acetylmuramic acid + H2O -> N-Acetyl-D-glucosamine + 1,6-anhydrous-N-Acetylmuramate  (cytosol)
   Genes: WP_055446083.1

11. N-acetylglucosamine kinase, EC 2.7.1.59
   N-Acetyl-D-glucosamine + ATP -> N-Acetyl-D-glucosamine 6-phosphate + ADP + H+  (cytosol)

12. 1,6-anhydrous-N-Acetylmuramate kinase
   1,6-anhydrous-N-Acetylmuramate + ATP + H2O -> N-acetylmuramate 6-phosphate + ADP + H+  (cytosol)
   Genes: WP_055448105.1

13. N-Acetyl-D-glucosamine(anhydrous)N-Acetylmuramyl-tetrapeptide L,D-carboxypeptidase
   N-Acetyl-D-glucosamine(anhydrous)N-Acetylmuramyl-tetrapeptide + H2O -> D-Alanine + N-Acetyl-D-glucosamine(anhydrous)N-Acetylmuramyl-tripeptide  (cytosol)
   Genes: WP_083476276.1

14. N-Acetyl-D-glucosamine(anhydrous)N-Acetylmuramyl-tripeptide amidase
   N-Acetyl-D-glucosamine(anhydrous)N-Acetylmuramyl-tripeptide + H2O -> L-alanine-D-glutamate-meso-2,6-diaminoheptanedioate + N-Acetyl-D-glucosamine(anhydrous)N-Acetylmuramic acid  (cytosol)
   Genes: WP_055446065.1

15. N-Acetyl-D-glucosamine(anhydrous)N-Acetylmuramyl-tripeptide beta -1,4-N-acetylglucosaminidase
   N-Acetyl-D-glucosamine(anhydrous)N-Acetylmuramyl-tripeptide + H2O -> N-Acetyl-D-glucosamine + 1,6-anhydrous-N-Acetylmuramyl-tripeptide  (cytosol)
   Genes: WP_055446083.1

16. Anhydrous-N-Acetylmuramyl-tripeptide amidase
   1,6-anhydrous-N-Acetylmuramyl-tripeptide + H2O -> L-alanine-D-glutamate-meso-2,6-diaminoheptanedioate + 1,6-anhydrous-N-Acetylmuramate  (cytosol)
   Genes: WP_055446065.1

17. N-Acetyl-D-glucosamine(anhydrous)N-Acetylmuramyl-tetrapeptide beta -1,4-N-acetylglucosaminidase
   N-Acetyl-D-glucosamine(anhydrous)N-Acetylmuramyl-tetrapeptide + H2O -> N-Acetyl-D-glucosamine + 1,6-anhydrous-N-Acetylmuramyl-tetrapeptide  (cytosol)
   Genes: WP_055446083.1

18. Anhydrous-N-Acetylmuramyl-tetrapeptide amidase
   1,6-anhydrous-N-Acetylmuramyl-tetrapeptide + H2O -> L-alanine-D-glutamate-meso-2,6-diaminoheptanedioate-D-alanine + 1,6-anhydrous-N-Acetylmuramate  (cytosol)
   Genes: WP_055446065.1

19. Anhydrous-N-Acetylmuramyl-tetrapeptide L,D-carboxypeptidase
   1,6-anhydrous-N-Acetylmuramyl-tetrapeptide + H2O -> D-Alanine + 1,6-anhydrous-N-Acetylmuramyl-tripeptide  (cytosol)
   Genes: WP_083476276.1

20. Murein D,D-endopeptidase (murein4px4p) (periplasm)
   H2O + Two disacharide linked murein units, tetrapeptide corsslinked tetrapeptide (A2pm->D-ala) (middle of chain) -> Two linked disacharide tetrapeptide murein units (uncrosslinked, middle of chain)  (periplasm)

21. Murein lytic transglycosylase (murein4p4p) (periplasm)
   Two linked disacharide tetrapeptide murein units (uncrosslinked, middle of chain) -> 2 N-Acetyl-D-glucosamine(anhydrous)N-Acetylmuramyl-tetrapeptide  (periplasm)
   Genes: WP_055447280.1

22. Murein L,D-endopeptidase (murein3px3p) (periplasm)
   H2O + Two disacharide linked murein units, tripeptide crosslinked tripeptide (A2pm->A2pm) (middle of chain) -> Two linked disacharide tripeptide murein units (uncrosslinked, middle of chain)  (periplasm)
   Genes: WP_055446071.1 or WP_055446203.1 or WP_055447215.1 or WP_055447278.1 or WP_055447529.1 or WP_055447857.1

23. Murein lytic transglycosylase (murein3p3p) (periplasm)
   Two linked disacharide tripeptide murein units (uncrosslinked, middle of chain) -> 2 N-Acetyl-D-glucosamine(anhydrous)N-Acetylmuramyl-tripeptide  (periplasm)
   Genes: WP_055447280.1

24. GlcNAc-anhMurNAc tripeptide transport in via proton symport (periplasm)
   N-Acetyl-D-glucosamine(anhydrous)N-Acetylmuramyl-tripeptide [periplasm] + H+ [periplasm] -> N-Acetyl-D-glucosamine(anhydrous)N-Acetylmuramyl-tripeptide [cytosol] + H+ [cytosol]

25. Murein L,D-endopeptidase (murein5px3p) (periplasm)
   H2O + Two disacharide linked murein units, pentapeptide corsslinked tripeptide (A2pm->A2pm) (middle of chain) -> Two linked disacharide pentapeptide and tripeptide murein units (uncrosslinked, middle of chain)  (periplasm)
   Genes: WP_055446071.1 or WP_055446203.1 or WP_055447215.1 or WP_055447278.1 or WP_055447529.1 or WP_055447857.1

26. Murein lytic transglycosylase (murein4p3p) (periplasm)
   Two linked disacharide tetrapeptide and tripeptide murein units (uncrosslinked, middle of chain) -> N-Acetyl-D-glucosamine(anhydrous)N-Acetylmuramyl-tripeptide + N-Acetyl-D-glucosamine(anhydrous)N-Acetylmuramyl-tetrapeptide  (periplasm)
   Genes: WP_055447280.1

Genes: WP_083476276.1, WP_055446065.1, WP_055446083.1, WP_055448105.1, WP_055448287.1, WP_055446071.1, WP_055446203.1, WP_055447215.1, WP_055447278.1, WP_055447529.1, WP_055447857.1, WP_055447280.1, WP_055446752.1

Subsystem: Murein Recycling